Organism: Haloferax sulfurifontis ATCC BAA-897. Proteins placed by automatic annotation (unreviewed entries).

Sub-pathway: AMP from IMP
Step 1 of 2: adenylosuccinate synthase (EC 6.3.4.4). Genes: purA (C441_01444, M0ISR8)
  IMP + L-aspartate + GTP = N(6)-(1,2-dicarboxyethyl)-AMP + GDP + phosphate + 2 H(+) [RHEA:15753]

Pathway: AMP biosynthesis via de novo pathway (purine metabolism) in Haloferax sulfurifontis ATCC BAA-897.
